MapMan bin: RNA processing > organelle machinery > pre-RNA splicing > plastidial RNA splicing > splicing factor (PDM4)
Species: Glycine max
Database: MapMan bin assignment (MapMan store resource 533)
Identifier: 16.6.1.1.22
Parent bin: RNA processing > organelle machinery > pre-RNA splicing > plastidial RNA splicing

Genes assigned to this bin (1):
- LOC100818679 (pentatricopeptide repeat-containing protein At5g27270)
